293424.7 (emmamglass/bacterialvaginosis_interactions): Arginine and proline metabolism
Organism: uncultured Gardnerella sp.
11 reactions and 8 genes.
The model file names no subsystems; reactions are grouped by the subsystem or pathway that their identifiers have in BiGG, VMH, KEGG or MetaCyc, so a group may be only a fragment of its pathway.
The model names genes by KEGG entries, such as gva:HMPREF0424_0647. These are probably homologs, not this organism's own genes.

1. HPROa, EC 1.5.1.2
   NAD + trans-4-Hydroxy-L-proline <=> NADH + 3-Hydroxy-L-1-pyrroline-5-carboxylate + 2 H+  (cytosol)
   Genes: gva:HMPREF0424_0647

2. L-hydroxyproline dehydrogenase (NADP), EC 1.5.1.2
   NADP + trans-4-Hydroxy-L-proline <=> NADPH + 2 H+ + 3-Hydroxy-L-1-pyrroline-5-carboxylate  (cytosol)
   Genes: gva:HMPREF0424_0647

3. rxn05124, EC 1.4.3.-, 1.4.3.M3
   gamma-L-Glutamylputrescine + H2O + O2 => gamma-glutamyl-gamma-butyraldehyde + NH3 + H2O2  (cytosol)
   Genes: bac:BamMC406_5161

4. L-Ornithine Ammonia-Lyase (Cyclizing; L-Proline-Forming), EC 4.3.1.12
   Ornithine => L-Proline + NH3  (cytosol)
   Genes: car:cauri_1343

5. 1-pyrroline-5-carboxylate reductase, EC 1.5.1.2
   NADP + L-Proline <=> NADPH + 1-Pyrroline-5-carboxylate + 2 H+  (cytosol)
   Genes: gva:HMPREF0424_0647

6. 1-pyrroline-5-carboxylate reductase, EC 1.5.1.2
   NAD + L-Proline <=> NADH + 2 H+ + 1-Pyrroline-5-carboxylate  (cytosol)
   Genes: gva:HMPREF0424_0647

7. 4-Guanidinobutanamide amidohydrolase, EC 3.5.1.4
   4-Guanidinobutanamide + H2O => 4-Guanidinobutanoate + NH3  (cytosol)
   Genes: lagg:B0E33_10030

8. Acetyl-Coa:Putrescine N-Acetyltransferase, EC 2.3.1.57
   Putrescine + Acetyl-CoA => N-Acetylputrescine + CoA + H+  (cytosol)
   Genes: lcn:C270_02020

9. L-erythro-4-Hydroxyglutamate:2-oxoglutarate aminotransferase, EC 2.6.1.1, 2.6.1.23
   (2S,4R)-2-amino-4-hydroxypentanedioate + 2-Oxoglutarate <=> (2R)-2-hydroxy-4-oxopentanedioate + L-Glutamate  (cytosol)
   Genes: gva:HMPREF0424_1220

10. ATP-L-glutamate 5-phosphotransferase, EC 2.7.2.11
   ATP + L-Glutamate <=> ADP + L-Glutamyl 5-phosphate  (cytosol)
   Genes: gva:HMPREF0424_1221

11. Glutamate-5-Semialdehyde Dehydrogenase, Glyoxysome, EC 1.2.1.41
   L-Glutamyl 5-phosphate + NADPH + H+ => L-Glutamate5-semialdehyde + NADP + Phosphate  (cytosol)
   Genes: gva:HMPREF0424_1018